Organism: Amborella trichopoda
Source: MapMan bin assignment (PLAZA 5.0)

Genes assigned to this bin (1):
- ATR0820G296

MapMan bin: Cell cycle organisation > DNA replication > maturation > ribonuclease H2 complex > subunit A
Identifier: 13.2.4.1.1
Parent bin: Cell cycle organisation > DNA replication > maturation > ribonuclease H2 complex
